Lipid-A-precursor biosynthesis

Organism: Cannabis sativa
Source: Plant Reactome R-CSC-1119323

Inferred computationally, by protein orthology, from the curated rice pathway; names of forms and residue numbers follow that pathway's proteins.

Part of: Fatty acid and lipid metabolism

Steps:

1. Lipid-A-disaccharide synthase
2,3-bis(3-hydroxymyristoyl)-beta-D-glucosaminyl 1-phosphate + UDP-2,3-bis(3-hydroxymyristoyl)glucosamine => lipid A disaccharide + UDP
Compartment: cytosol
Enzyme or catalyst: LOC115701363, lipid-A-disaccharide synthase activity (EC 2.4.1.182)
Where:
  2,3-bis(3-hydroxymyristoyl)-beta-D-glucosaminyl 1-phosphate = lipid X
  UDP-2,3-bis(3-hydroxymyristoyl)glucosamine = UDP-2,3-bis(3-hydroxytetradecanoyl)-D-glucosamine
  lipid A disaccharide = 2,3,2',3'-tetrakis(3-hydroxytetradecanoyl)-alpha-D-glucosaminyl-1,6-beta-D-glucosamine 1-phosphate

Genes (1): LOC115701363